violdelphin biosynthesis

Organism: Panicum virgatum
Source: SwitchgrassCyc enzyme list, placed on PMN pathways by enzyme name (computationally predicted pathway/genome database)

Reactions in order:
1. UDP-β-L-rhamnose + delphinidin-3-O-β-D-glucoside => delphinidin 3-rutinoside + UDP + H+ (EC 2.4.1.-; RXN-15350)
   no enzyme is linked to this step in the database
2. delphinidin 3-rutinoside + 1-O-4-hydroxybenzoyl-β-D-glucose => delphinidin 3-O-rutinoside-7-O-glucoside + 4-hydroxybenzoate (EC 2.4.1.-; RXN-15351)
   no enzyme is linked to this step in the database
3. delphinidin 3-O-rutinoside-7-O-glucoside + 1-O-4-hydroxybenzoyl-β-D-glucose => delphinidin 3-O-rutinoside-7-O-(6-O-(p-hydroxybenzoyl)-glucoside) + D-glucopyranose (EC 2.3.1.-; RXN-15352)
   enzyme: delphinidin3-rutinoside 7-glucoside acyltransferase, encoded by Pavir.2KG236800, Pavir.9KG035221, Pavir.9KG238200, Pavir.9NG368500
4. delphinidin 3-O-rutinoside-7-O-(6-O-(p-hydroxybenzoyl)-glucoside) + 1-O-4-hydroxybenzoyl-β-D-glucose => delphinidin 3-O-rutinoside-7-O-(6-O-(4-O-(glucosyl)-oxybenzoyl)-glucoside) + 4-hydroxybenzoate + H+ (EC 2.4.1.-; RXN-15353)
   no enzyme is linked to this step in the database
5. delphinidin 3-O-rutinoside-7-O-(6-O-(4-O-(glucosyl)-oxybenzoyl)-glucoside) + 1-O-4-hydroxybenzoyl-β-D-glucose => violdelphin + D-glucopyranose (EC 2.3.1.-; RXN-15354)
   enzyme: delphinidin 3-O-rutinoside-7-O-(6-O-(4-O-(glucosyl)-oxybenzoyl)-glucoside acyltransferase, encoded by Pavir.2KG236800, Pavir.9KG035221, Pavir.9KG238200, Pavir.9NG368500

Genes (4): Pavir.2KG236800, Pavir.9KG035221, Pavir.9KG238200, Pavir.9NG368500

Identifier: PWY-7458
Pathway class: Anthocyanin Biosynthesis
Linked pathways: delphinidin-3-O-β-D-glucoside -> anthocyanin biosynthesis (delphinidin 3-O-glucoside)
Expected taxonomic range: Magnoliopsida
Expected taxonomic range: Magnoliopsida
References: PMID 19554240, 7763601, 17174991, 12353624, 20971893, 22673029, 24179131

Summary (from the reference record of this pathway):
The occurrence of 7-polyacylated anthocyanins as the main pigments inducing blue color(s) in flowers has been reported from various plant families [PMID 19554240]. Many of them are delphinidin derivatives which have been found in the Campanulaceae family, for instance violdelphin (this pathway) [PMID 7763601], campanin [PMID 7763601] and platyconin but also in the Asteracea family where cinerarin dominates and the Goodeniaceae family with Leschenaultia blue anthocyanin 1 as the principal blue flower pigment [PMID 17174991]. The formation and color depth of the blue hues depend on the developmental stage of the sepals during anthesis [PMID 12353624] or the genetic constitution of the plants which in turn reflects the activation and specificities of the involved enzymes. The formation of delphinidin 3-O-rutinoside from delphinidin-3-O-β-D-glucoside is considered the first committed step in the violdelphin biosynthesis followed by the crucial step of the 7-O-glucosylation of the delphinidin 3-rutinoside to yield delphinidin 3-O-rutinoside-7-O-glucoside [PMID 20971893, 22673029]. The anthocyanin 3,7-diglucosides are also the initial point for the biosynthesis of pigments other than delphinidin derivatives (see cyanidin 3,7-diglucoside polyacylation biosynthesis). The noteworthiness of this pathway is the utilization of one acyl-glucose donor, i.e. 1-O-4-hydroxybenzoyl-β-D-glucose by both glucosyltransferases and acetyltransferases which further furnish the delphinidin 7-O-side chain. The donor provides both glucosyl- and p-hydroxybenzoyl groups and in doing so serves as a zwitter donor in the violdelphin biosynthesis [PMID 24179131]. The two acylation steps in the pathway, i.e. the conversion of delphinidin 3-O-rutinoside-7-O-glucoside to delphinidin 3-O-rutinoside-7-O-(6-O-(p-hydroxybenzoyl)-glucoside) and delphinidin 3-O-rutinoside-7-O-(6-O-(4-O-(glucosyl)-oxybenzoyl)-glucoside) to violdelphin have been demonstrated in crude extracts from sepals of Delphinium grandiflorum. Although the cDNA (SCPL2) for the acyl-glucose dependent anthocyanin glucoside(s) acyltransferase was obtained the expression in an recombinant organism failed but its molecular function could be confirmed in vivo in white Delphinium varieties where the gene was absent [PMID 24179131]. Two cDNA's encoding for the acyl-glucose dependent anthocyanin 7-O-(6-O-(p-hydroxybenzoyl)-glucoside) glucosyltransferase catalyzing the conversion of delphinidin 3-O-rutinoside-7-O-(6-O-(p-hydroxybenzoyl)-glucoside) to delphinidin 3-O-rutinoside-7-O-(6-O-(4-O-(glucosyl)-oxybenzoyl)-glucoside) were also isolated, expressed in E. coli and biochemically identified. Both, glucosyltransferase and acyltransferase were localized to the vacuole which coincides with the localization of violdelphin [PMID 24179131] and the occurrence of other enzymes of the pathway [PMID 20971893, 22673029].
